# Fatty acid degradation - Parastagonospora nodorum
KEGG pathway pno00071
Organism: Parastagonospora nodorum (Eukaryotes > Fungi > Ascomycetes > Dothideomycetes)
Projected from a reference pathway through KEGG orthologs, so not all of it need apply to this organism.
Class: Metabolism > Lipid metabolism

## beta-Oxidation (module M00087, partly present)
1) Palmitoyl-CoA => trans-Hexadec-2-enoyl-CoA. Palmitoyl-CoA + FAD <=> trans-Hexadec-2-enoyl-CoA + FADH2 (R01279, EC 1.3.3.6, 1.3.8.7). Catalysed by acyl-CoA oxidase: SNOG_05063, SNOG_05259; acyl-CoA dehydrogenase: SNOG_09179, SNOG_13221, SNOG_09865.
2) trans-Hexadec-2-enoyl-CoA <=> (S)-3-Hydroxyhexadecanoyl-CoA. (S)-3-Hydroxyhexadecanoyl-CoA <=> trans-Hexadec-2-enoyl-CoA + H2O (R04738, EC 4.2.1.17). Catalysed by enoyl-CoA hydratase: SNOG_08117.
3) (S)-3-Hydroxyhexadecanoyl-CoA <=> 3-Oxopalmitoyl-CoA. Reaction R04737. No gene is listed for this step.
4) 3-Oxopalmitoyl-CoA <=> Tetradecanoyl-CoA + Acetyl-CoA. Tetradecanoyl-CoA + Acetyl-CoA <=> CoA + 3-Oxopalmitoyl-CoA (R03991, EC 2.3.1.16). Catalysed by acetyl-CoA acyltransferase 1: SNOG_04151, SNOG_13439, SNOG_06131, SNOG_07990.
5) Tetradecanoyl-CoA => trans-Tetradec-2-enoyl-CoA. Tetradecanoyl-CoA + FAD <=> trans-Tetradec-2-enoyl-CoA + FADH2 (R03990, EC 1.3.3.6, 1.3.8.7). Catalysed by acyl-CoA oxidase: SNOG_05063, SNOG_05259; acyl-CoA dehydrogenase: SNOG_09179, SNOG_13221, SNOG_09865.
6) trans-Tetradec-2-enoyl-CoA <=> (S)-3-Hydroxytetradecanoyl-CoA. (S)-3-Hydroxytetradecanoyl-CoA <=> trans-Tetradec-2-enoyl-CoA + H2O (R04740, EC 4.2.1.17). Catalysed by enoyl-CoA hydratase: SNOG_08117.
7) (S)-3-Hydroxytetradecanoyl-CoA <=> 3-Oxotetradecanoyl-CoA. Reaction R04739. No gene is listed for this step.
8) 3-Oxotetradecanoyl-CoA <=> Lauroyl-CoA + Acetyl-CoA. Lauroyl-CoA + Acetyl-CoA <=> CoA + 3-Oxotetradecanoyl-CoA (R03858, EC 2.3.1.16). Catalysed by acetyl-CoA acyltransferase 1: SNOG_04151, SNOG_13439, SNOG_06131, SNOG_07990.
9) Lauroyl-CoA => 2-trans-Dodecenoyl-CoA. Lauroyl-CoA + FAD <=> 2-trans-Dodecenoyl-CoA + FADH2 (R03857, EC 1.3.3.6, 1.3.8.7). Catalysed by acyl-CoA oxidase: SNOG_05063, SNOG_05259; acyl-CoA dehydrogenase: SNOG_09179, SNOG_13221, SNOG_09865.
10) 2-trans-Dodecenoyl-CoA <=> (S)-3-Hydroxydodecanoyl-CoA. (S)-3-Hydroxydodecanoyl-CoA <=> 2-trans-Dodecenoyl-CoA + H2O (R04170, EC 4.2.1.17). Catalysed by enoyl-CoA hydratase: SNOG_08117.
11) (S)-3-Hydroxydodecanoyl-CoA <=> 3-Oxododecanoyl-CoA. Reaction R04741. No gene is listed for this step.
12) 3-Oxododecanoyl-CoA <=> Decanoyl-CoA + Acetyl-CoA. Decanoyl-CoA + Acetyl-CoA <=> CoA + 3-Oxododecanoyl-CoA (R04742, EC 2.3.1.16). Catalysed by acetyl-CoA acyltransferase 1: SNOG_04151, SNOG_13439, SNOG_06131, SNOG_07990.
13) Decanoyl-CoA => trans-Dec-2-enoyl-CoA. Decanoyl-CoA + FAD <=> trans-Dec-2-enoyl-CoA + FADH2 (R04754, EC 1.3.3.6, 1.3.8.7). Catalysed by acyl-CoA oxidase: SNOG_05063, SNOG_05259; acyl-CoA dehydrogenase: SNOG_09179, SNOG_13221, SNOG_09865.
14) trans-Dec-2-enoyl-CoA <=> (S)-Hydroxydecanoyl-CoA. (S)-Hydroxydecanoyl-CoA <=> trans-Dec-2-enoyl-CoA + H2O (R04744, EC 4.2.1.17). Catalysed by enoyl-CoA hydratase: SNOG_08117.
15) (S)-Hydroxydecanoyl-CoA <=> 3-Oxodecanoyl-CoA. Reaction R04743. No gene is listed for this step.
16) 3-Oxodecanoyl-CoA <=> Octanoyl-CoA + Acetyl-CoA. Octanoyl-CoA + Acetyl-CoA <=> CoA + 3-Oxodecanoyl-CoA (R03778, EC 2.3.1.16). Catalysed by acetyl-CoA acyltransferase 1: SNOG_04151, SNOG_13439, SNOG_06131, SNOG_07990.
17) Octanoyl-CoA => trans-Oct-2-enoyl-CoA. Octanoyl-CoA + FAD <=> trans-Oct-2-enoyl-CoA + FADH2 (R03777, EC 1.3.3.6, 1.3.8.7). Catalysed by acyl-CoA oxidase: SNOG_05063, SNOG_05259; acyl-CoA dehydrogenase: SNOG_09179, SNOG_13221, SNOG_09865.
18) trans-Oct-2-enoyl-CoA <=> (S)-3-Hydroxyoctanoyl-CoA. (S)-3-Hydroxyoctanoyl-CoA <=> trans-Oct-2-enoyl-CoA + H2O (R04746, EC 4.2.1.17). Catalysed by enoyl-CoA hydratase: SNOG_08117.
19) (S)-3-Hydroxyoctanoyl-CoA <=> 3-Oxooctanoyl-CoA. Reaction R04745. No gene is listed for this step.
20) 3-Oxooctanoyl-CoA <=> Hexanoyl-CoA + Acetyl-CoA. Hexanoyl-CoA + Acetyl-CoA <=> CoA + 3-Oxooctanoyl-CoA (R04747, EC 2.3.1.16). Catalysed by acetyl-CoA acyltransferase 1: SNOG_04151, SNOG_13439, SNOG_06131, SNOG_07990.
21) Hexanoyl-CoA => trans-Hex-2-enoyl-CoA. Hexanoyl-CoA + FAD <=> trans-Hex-2-enoyl-CoA + FADH2 (R04751, EC 1.3.3.6, 1.3.8.5, 1.3.8.7). Catalysed by acyl-CoA oxidase: SNOG_05063, SNOG_05259; acyl-CoA dehydrogenase: SNOG_09179, SNOG_13221, SNOG_09865; short-chain 2-methylacyl-CoA dehydrogenase: SNOG_14271 (SNOG_14270).
22) trans-Hex-2-enoyl-CoA <=> (S)-Hydroxyhexanoyl-CoA. (S)-Hydroxyhexanoyl-CoA <=> trans-Hex-2-enoyl-CoA + H2O (R04749, EC 4.2.1.17). Catalysed by enoyl-CoA hydratase: SNOG_08117.
23) (S)-Hydroxyhexanoyl-CoA <=> 3-Oxohexanoyl-CoA. Reaction R04748. No gene is listed for this step.
24) 3-Oxohexanoyl-CoA <=> Butanoyl-CoA + Acetyl-CoA. Acetyl-CoA + Butanoyl-CoA <=> CoA + 3-Oxohexanoyl-CoA (R01177, EC 2.3.1.16, 2.3.1.9). Catalysed by acetyl-CoA C-acetyltransferase: SNOG_04747, SNOG_06364; acetyl-CoA acyltransferase 1: SNOG_04151, SNOG_13439, SNOG_06131, SNOG_07990.
25) Butanoyl-CoA => Crotonoyl-CoA. Butanoyl-CoA + FAD <=> FADH2 + Crotonoyl-CoA (R01175, EC 1.3.3.6, 1.3.8.7). Catalysed by acyl-CoA oxidase: SNOG_05063, SNOG_05259; acyl-CoA dehydrogenase: SNOG_09179, SNOG_13221, SNOG_09865; short-chain 2-methylacyl-CoA dehydrogenase: SNOG_14271.
26) Crotonoyl-CoA <=> (S)-3-Hydroxybutanoyl-CoA. (S)-3-Hydroxybutanoyl-CoA <=> Crotonoyl-CoA + H2O (R03026, EC 4.2.1.17). Catalysed by enoyl-CoA hydratase: SNOG_08117.
27) (S)-3-Hydroxybutanoyl-CoA <=> Acetoacetyl-CoA. Reaction R01975. No gene is listed for this step.
28) Acetoacetyl-CoA <=> Acetyl-CoA. 2 Acetyl-CoA <=> CoA + Acetoacetyl-CoA (R00238, EC 2.3.1.16, 2.3.1.9). Catalysed by acetyl-CoA C-acetyltransferase: SNOG_04747, SNOG_06364; acetyl-CoA acyltransferase 1: SNOG_04151, SNOG_13439, SNOG_06131, SNOG_07990.

## Further reactions
Hexadecanoic acid <=> Palmitoyl-CoA. ATP + Hexadecanoic acid + CoA <=> AMP + Palmitoyl-CoA + Diphosphate (R01280, EC 6.2.1.3). Catalysed by long-chain-fatty-acid---CoA ligase: SNOG_13642, SNOG_01812.
Glutaryl-CoA => Crotonoyl-CoA. Glutaryl-CoA + FAD <=> FADH2 + Crotonoyl-CoA + CO2 (R02487, EC 1.3.8.6). Catalysed by glutaryl-CoA dehydrogenase: SNOG_02750.
cis,cis-3,6-Dodecadienoyl-CoA <=> trans,cis-Lauro-2,6-dienoyl-CoA (R04756, EC 5.3.3.8). Catalysed by Delta3-Delta2-enoyl-CoA isomerase: SNOG_00666, SNOG_01677.
Primary alcohol <=> Aldehyde. Primary alcohol + NAD+ <=> Aldehyde + NADH + H+ (R00623, EC 1.1.1.1). Catalysed by S-(hydroxymethyl)glutathione dehydrogenase / alcohol dehydrogenase: SNOG_10471; alcohol dehydrogenase, propanol-preferring: SNOG_10173, SNOG_08675, SNOG_00802, SNOG_10756, SNOG_13842, SNOG_03921, SNOG_07665.
Aldehyde <=> Fatty acid. Aldehyde + NAD+ + H2O <=> Fatty acid + NADH + H+ (R00631, EC 1.2.1.3). Catalysed by aldehyde dehydrogenase (NAD+): SNOG_06925, SNOG_11791, SNOG_09871, SNOG_10844, SNOG_01686, SNOG_03540, SNOG_00086.
Fatty acid => alpha-Hydroxy fatty acid. [Reduced NADPH---hemoprotein reductase] + Fatty acid + Oxygen <=> alpha-Hydroxy fatty acid + [Oxidized NADPH---hemoprotein reductase] + H2O (R04121, EC 1.14.14.1). Catalysed by cytochrome P450 / NADPH-cytochrome P450 reductase: SNOG_15063.

## Modules complete in this genome
beta-Oxidation, acyl-CoA synthesis (M00086)
